Pathway: Lysine biosynthesis - Achromobacter mucicolens
KEGG pathway amui00300
Organism: Achromobacter mucicolens (Prokaryotes > Bacteria > Betaproteobacteria > Achromobacter)
Projected from a reference pathway through KEGG orthologs, so not all of it need apply to this organism.
Only part of this genome's gene assignments is listed here.
Class: Metabolism > Amino acid metabolism

[Lysine biosynthesis, succinyl-DAP pathway, aspartate => lysine (module M00016, complete in this genome)]
Step 1: L-Aspartate => 4-Phospho-L-aspartate. Reaction R00480.
Step 2: 4-Phospho-L-aspartate => L-Aspartate 4-semialdehyde. L-Aspartate 4-semialdehyde + Orthophosphate + NADP+ <=> 4-Phospho-L-aspartate + NADPH + H+ (R02291, EC 1.2.1.11). Catalysed by aspartate-semialdehyde dehydrogenase: asd (PE062_05745).
Step 3: L-Aspartate 4-semialdehyde => (2S,4S)-4-Hydroxy-2,3,4,5-tetrahydrodipicolinate. L-Aspartate 4-semialdehyde + Pyruvate <=> (2S,4S)-4-Hydroxy-2,3,4,5-tetrahydrodipicolinate + H2O (R10147, EC 4.3.3.7). Catalysed by 4-hydroxy-tetrahydrodipicolinate synthase: dapA (PE062_01795), dapA (PE062_23065).
Step 4: (2S,4S)-4-Hydroxy-2,3,4,5-tetrahydrodipicolinate => 2,3,4,5-Tetrahydrodipicolinate. 2,3,4,5-Tetrahydrodipicolinate + NAD+ + H2O <=> (2S,4S)-4-Hydroxy-2,3,4,5-tetrahydrodipicolinate + NADH + H+ (R04198, EC 1.17.1.8). Catalysed by 4-hydroxy-tetrahydrodipicolinate reductase: dapB (PE062_01665). Alternatively: 2,3,4,5-Tetrahydrodipicolinate + NADP+ + H2O <=> (2S,4S)-4-Hydroxy-2,3,4,5-tetrahydrodipicolinate + NADPH + H+ (R04199, EC 1.17.1.8). Catalysed by 4-hydroxy-tetrahydrodipicolinate reductase: dapB.
Step 5: 2,3,4,5-Tetrahydrodipicolinate => N-Succinyl-2-L-amino-6-oxoheptanedioate. Succinyl-CoA + 2,3,4,5-Tetrahydrodipicolinate + H2O <=> CoA + N-Succinyl-2-L-amino-6-oxoheptanedioate (R04365, EC 2.3.1.117). Catalysed by 2,3,4,5-tetrahydropyridine-2,6-dicarboxylate N-succinyltransferase: dapD (PE062_12500), dapD (PE062_25895).
Step 6: N-Succinyl-2-L-amino-6-oxoheptanedioate <=> N-Succinyl-LL-2,6-diaminoheptanedioate. N-Succinyl-LL-2,6-diaminoheptanedioate + 2-Oxoglutarate <=> N-Succinyl-2-L-amino-6-oxoheptanedioate + L-Glutamate (R04475, EC 2.6.1.17). Catalysed by acetylornithine/N-succinyldiaminopimelate aminotransferase: PE062_04875, PE062_24245; N-succinyldiaminopimelate aminotransferase: dapC (PE062_12495).
Step 7: N-Succinyl-LL-2,6-diaminoheptanedioate => LL-2,6-Diaminoheptanedioate. N-Succinyl-LL-2,6-diaminoheptanedioate + H2O <=> Succinate + LL-2,6-Diaminoheptanedioate (R02734, EC 3.5.1.18). Catalysed by succinyl-diaminopimelate desuccinylase: PE062_03450, dapE (PE062_12505).
Step 8: LL-2,6-Diaminoheptanedioate <=> meso-2,6-Diaminoheptanedioate (R02735, EC 5.1.1.7). Catalysed by diaminopimelate epimerase: dapF (PE062_22740).
Step 9: meso-2,6-Diaminoheptanedioate => L-Lysine. meso-2,6-Diaminoheptanedioate <=> L-Lysine + CO2 (R00451, EC 4.1.1.20). Catalysed by diaminopimelate decarboxylase: lysA (PE062_12850), lysA (PE062_23260).

[Further reactions]
meso-2,6-Diaminoheptanedioate => UDP-N-acetylmuramoyl-L-alanyl-gamma-D-glutamyl-meso-2,6-diaminopimelate. ATP + UDP-N-acetylmuramoyl-L-alanyl-D-glutamate + meso-2,6-Diaminoheptanedioate <=> ADP + Orthophosphate + UDP-N-acetylmuramoyl-L-alanyl-gamma-D-glutamyl-meso-2,6-diaminopimelate (R02788, EC 6.3.2.13). Catalysed by MurE/MurF fusion protein: murF (PE062_00060).
UDP-N-acetylmuramoyl-L-alanyl-gamma-D-glutamyl-meso-2,6-diaminopimelate => UDP-N-acetylmuramoyl-L-alanyl-D-glutamyl-6-carboxy-L-lysyl-D-alanyl-D-alanine. ATP + UDP-N-acetylmuramoyl-L-alanyl-gamma-D-glutamyl-meso-2,6-diaminopimelate + D-Alanyl-D-alanine <=> ADP + Orthophosphate + UDP-N-acetylmuramoyl-L-alanyl-D-glutamyl-6-carboxy-L-lysyl-D-alanyl-D-alanine (R04617, EC 6.3.2.10). Catalysed by MurE/MurF fusion protein: murF.

[Modules complete in this genome]
Lysine biosynthesis, succinyl-DAP pathway, aspartate => lysine (M00016)
